Molybdopterin biosynthesis in Runella slithyformis DSM 19594

Genome GCF_000218895.1 (Bacteroidota); 8 of 12 orthologous groups present.

- MoaA, GTP 3',8-cyclase MoaA (COG2896; EC 4.1.99.22): RUNSL_RS20415 (WP_013929805.1, 330 aa)
  GTP + AH2 + S-adenosyl-L-methionine = (8S)-3',8-cyclo-7,8-dihydroguanosine 5'-triphosphate + 5'-deoxyadenosine + L-methionine + A + H(+)
- MoaC, Molybdenum cofactor biosynthesis enzyme MoaC (COG0315; EC 4.6.1.17): RUNSL_RS11810 (WP_013928118.1, 158 aa)
  (8S)-3',8-cyclo-7,8-dihydroguanosine 5'-triphosphate = cyclic pyranopterin phosphate + diphosphate
- MoaE, Molybdopterin synthase catalytic subunit MoaE (COG0314; EC 2.8.1.12): RUNSL_RS21780 (WP_229599729.1, 153 aa)
  2 [molybdopterin-synthase sulfur-carrier protein]-C-terminal-Gly-aminoethanethioate + cyclic pyranopterin phosphate + H2O = molybdopterin + 2 [molybdopterin-synthase sulfur-carrier protein]-C-terminal Gly-Gly + 2 H(+)
- MoaD, Molybdopterin synthase sulfur carrier subunit MoaD (COG1977; EC 2.8.1.12): RUNSL_RS25235 (WP_013930731.1, 80 aa)
  2 [molybdopterin-synthase sulfur-carrier protein]-C-terminal-Gly-aminoethanethioate + cyclic pyranopterin phosphate + H2O = molybdopterin + 2 [molybdopterin-synthase sulfur-carrier protein]-C-terminal Gly-Gly + 2 H(+)
- MobA, Molybdopterin-guanine dinucleotide biosynthesis protein A (COG0746; EC 2.7.7.77): RUNSL_RS10670 (WP_013927888.1, 185 aa)
  Mo-molybdopterin + GTP + H(+) = Mo-molybdopterin guanine dinucleotide + diphosphate
- ThiF, Molybdopterin biosynthesis adenylyltransferase (COG0476; EC 2.7.7.80): RUNSL_RS12480 (WP_013928252.1, 361 aa)
  [molybdopterin-synthase sulfur-carrier protein]-C-terminal Gly-Gly + ATP + H(+) = [molybdopterin-synthase sulfur-carrier protein]-C-terminal Gly-Gly-AMP + diphosphate
- MoeA, Molybdopterin Mo-transferase (COG0303; EC 2.10.1.1): RUNSL_RS05095 (WP_013926773.1, 400 aa)
  adenylyl-molybdopterin + molybdate = Mo-molybdopterin + AMP + H(+)
- MoaB, Molybdopterin adenylyltransferase MoaB/MogA (COG0521; EC 2.7.7.75): RUNSL_RS22095 (WP_013930123.1, 174 aa)
  molybdopterin + ATP + H(+) = adenylyl-molybdopterin + diphosphate
Not found in this genome: ModA (COG0725), ModB (COG4149), ModC (COG4148), MobB (COG1763)
